# Ribosome - Pseudomonas aeruginosa SCV20265
KEGG pathway paes03010
Organism: Pseudomonas aeruginosa SCV20265 (Prokaryotes > Bacteria > other Gammaproteobacteria > Pseudomonas)
Projected from a reference pathway through KEGG orthologs, so not all of it need apply to this organism.
Class: Genetic Information Processing > Translation

[Genes]
* SCV20265_6314: 16S ribosomal RNA [K01977]
* SCV20265_6362: 16S ribosomal RNA [K01977]
* SCV20265_6374: 16S ribosomal RNA [K01977]
* SCV20265_6386: 16S ribosomal RNA [K01977]
* SCV20265_6317: 23S ribosomal RNA [K01980]
* SCV20265_6359: 23S ribosomal RNA [K01980]
* SCV20265_6371: 23S ribosomal RNA [K01980]
* SCV20265_6383: 23S ribosomal RNA [K01980]
* SCV20265_6318: 5S ribosomal RNA [K01985]
* SCV20265_6358: 5S ribosomal RNA [K01985]
* SCV20265_6370: 5S ribosomal RNA [K01985]
* SCV20265_6382: 5S ribosomal RNA [K01985]
* SCV20265_1898: SSU ribosomal protein S1p [K02945]
* SCV20265_1399: SSU ribosomal protein S2p (SAe) [K02967]
* SCV20265_0704: SSU ribosomal protein S3p (S3e) [K02982]
* SCV20265_0722: SSU ribosomal protein S4p (S9e) [K02986]
* SCV20265_0715: SSU ribosomal protein S5p (S2e) [K02988]
* SCV20265_5595: SSU ribosomal protein S6p [K02990]
* SCV20265_0694: SSU ribosomal protein S7p (S5e) [K02992]
* SCV20265_0712: SSU ribosomal protein S8p (S15Ae) [K02994]
* SCV20265_0697: SSU ribosomal protein S10p (S20e) [K02946]
* SCV20265_0721: SSU ribosomal protein S11p (S14e) [K02948]
* SCV20265_0693: SSU ribosomal protein S12p (S23e) [K02950]
* SCV20265_0720: SSU ribosomal protein S13p (S18e) [K02952]
* SCV20265_0711: SSU ribosomal protein S14p (S29e) [K02954]
* SCV20265_5396: SSU ribosomal protein S15p (S13e) [K02956]
* SCV20265_1263: SSU ribosomal protein S16p [K02959]
* SCV20265_0707: SSU ribosomal protein S17p (S11e) [K02961]
* SCV20265_5594: SSU ribosomal protein S18p, zinc-independent [K02963]
* SCV20265_0702: SSU ribosomal protein S19p (S15e) [K02965]
* SCV20265_5191: SSU ribosomal protein S20p [K02968]
* SCV20265_0610: SSU ribosomal protein S21p [K02970]
* SCV20265_0688: LSU ribosomal protein L1p (L10Ae) [K02863]
* SCV20265_0701: LSU ribosomal protein L2p (L8e) [K02886]
* SCV20265_0698: LSU ribosomal protein L3p (L3e) [K02906]
* SCV20265_0699: LSU ribosomal protein L4p (L1e) [K02926]
* SCV20265_0710: LSU ribosomal protein L5p (L11e) [K02931]
* SCV20265_0713: LSU ribosomal protein L6p (L9e) [K02933]
* SCV20265_5592: LSU ribosomal protein L9p [K02939]
* SCV20265_0689: LSU ribosomal protein L10p (P0) [K02864]
* SCV20265_0687: LSU ribosomal protein L11p (L12e) [K02867]
* SCV20265_0690: LSU ribosomal protein L7/L12 (P1/P2) [K02935]
* SCV20265_5008: LSU ribosomal protein L13p (L13Ae) [K02871]
* SCV20265_0708: LSU ribosomal protein L14p (L23e) [K02874]
* SCV20265_0717: LSU ribosomal protein L15p (L27Ae) [K02876]
* SCV20265_0705: LSU ribosomal protein L16p (L10e) [K02878]
* SCV20265_0724: LSU ribosomal protein L17p [K02879]
* SCV20265_0714: LSU ribosomal protein L18p (L5e) [K02881]
* SCV20265_1266: LSU ribosomal protein L19p [K02884]
* SCV20265_2499: LSU ribosomal protein L20p [K02887]
* SCV20265_5196: LSU ribosomal protein L21p [K02888]
* SCV20265_0703: LSU ribosomal protein L22p (L17e) [K02890]
* SCV20265_0700: LSU ribosomal protein L23p (L23Ae) [K02892]
* SCV20265_0709: LSU ribosomal protein L24p (L26e) [K02895]
* SCV20265_5309: LSU ribosomal protein L25p [K02897]
* SCV20265_5195: LSU ribosomal protein L27p [K02899]
* SCV20265_6042: LSU ribosomal protein L28p [K02902]
* SCV20265_0706: LSU ribosomal protein L29p (L35e) [K02904]
* SCV20265_0716: LSU ribosomal protein L30p (L7e) [K02907]
* SCV20265_1456: LSU ribosomal protein L31p, zinc-independent [K02909]
* SCV20265_5721: LSU ribosomal protein L31p [K02909]
* SCV20265_2080: LSU ribosomal protein L32p [K02911]
* SCV20265_6041: LSU ribosomal protein L33p, zinc-independent [K02913]
* SCV20265_6311: LSU ribosomal protein L34p [K02914]
* SCV20265_2498: LSU ribosomal protein L35p [K02916]
* SCV20265_0719: LSU ribosomal protein L36p [K02919]
* SCV20265_1457: LSU ribosomal protein L36p [K02919]
